One subsystem of EMBL GEMs Vibrio anguillarum 775, a genome-scale metabolic model of Vibrio anguillarum 775: 5 reactions and 4 genes.
The model file names no subsystems; reactions are grouped by the subsystem or pathway that their identifiers have in BiGG, VMH, KEGG or MetaCyc, so a group may be only a fragment of its pathway.

1. 4 Hydroxyphenylpyruvateoxygen oxidoreductase, EC 1.13.11.27
   3-(4-Hydroxyphenyl)pyruvate + O2 => CO2 + Homogentisate  (cytosol)
   Genes: WP_013856844.1

2. Homogentisateoxygen 1 2 oxidoreductase  decyclizing, EC 1.13.11.5
   O2 + Homogentisate => H+ + 4 Maleylacetoacetate  (cytosol)
   Genes: WP_013856845.1

3. Maleylacetoacetate isomerase, EC 5.2.1.2
   4 Maleylacetoacetate => 4 Fumarylacetoacetate  (cytosol)
   Genes: WP_013856847.1

4. Fumarylacetoacetase, EC 3.7.1.2
   H2O + 4 Fumarylacetoacetate => Acetoacetate + Fumarate + H+  (cytosol)

5. 2-hydroxyhepta-2,4-diene-1,7-dioate isomerase
   2-Hydroxyhepta-2-4-dienedioate <=> 2-Oxohept-3-ene-1,7-dioate  (cytosol)
   Genes: WP_013868096.1

Subsystem: Tyrosine metabolism